L-cysteine biosynthesis in Ciceribacter lividus

Class: Amino-acid biosynthesis. Proteins placed by automatic annotation (unreviewed entries).

Sub-pathway: L-cysteine from L-serine
Step 1 of 2: serine O-acetyltransferase (EC 2.3.1.30). Genes: DFR48_105143 (A0A6I7HLM3)
  L-serine + acetyl-CoA = O-acetyl-L-serine + CoA [RHEA:24560]
